Organism: Tetrapyrgos nigripes. Proteins placed by automatic annotation (unreviewed entries).

Sub-pathway: acetoacetate from (S)-3-hydroxy-3-methylglutaryl-CoA
Step 1 of 1: hydroxymethylglutaryl-CoA lyase (EC 4.1.3.4). Genes: D9758_005189 (A0A8H5GXD6)
  (3S)-3-hydroxy-3-methylglutaryl-CoA = acetoacetate + acetyl-CoA [RHEA:24404]

Pathway: (S)-3-hydroxy-3-methylglutaryl-CoA degradation (metabolic intermediate metabolism) in Tetrapyrgos nigripes.
